A KEGG organism pathway
Organism: Plectropomus leopardus (leopard coralgrouper) (Eukaryotes > Animals > Fishes > other Teleostei)
Projected from a reference pathway through KEGG orthologs, so not all of it need apply to this organism.

Reaction sequence 1:
1. [Protein]-L-serine => (Xyl)1 (Ser)1. UDP-D-xylose + [Protein]-L-serine <=> UDP + G00154 (R05925, EC 2.4.2.26). Catalysed by protein xylosyltransferase: xylt1 (121942162), 121956206, xylt2 (121957104).
2. (Xyl)1 (Ser)1 => (Gal)1 (Xyl)1 (Ser)1. UDP-D-galactose + G00154 <=> UDP + G00155 (R05926, EC 2.4.1.133). Catalysed by xylosylprotein 4-beta-galactosyltransferase: b4galt7 (121947794).
3. (Gal)1 (Xyl)1 (Ser)1 => (Gal)2 (Xyl)1 (Ser)1. UDP-D-galactose + G00155 <=> UDP + G00156 (R05927, EC 2.4.1.134). Catalysed by galactosylxylosylprotein 3-beta-galactosyltransferase: b3galt6 (121953859).
4. (Gal)2 (Xyl)1 (Ser)1 => (Gal)2 (GlcA)1 (Xyl)1 (Ser)1. UDP-D-glucuronate + G00156 <=> UDP + G00157 (R05928, EC 2.4.1.135). Catalysed by galactosylgalactosylxylosylprotein 3-beta-glucuronosyltransferase 3: b3gat3 (121962326).

Reaction sequence 2:
1. (Gal)2 (GlcA)1 (Xyl)1 (Ser)1 => (Gal)2 (GalNAc)1 (GlcA)1 (Xyl)1 (Ser)1. UDP-N-acetyl-D-galactosamine + G00157 <=> UDP + G00158 (R05929, EC 2.4.1.174). Catalysed by chondroitin sulfate N-acetylgalactosaminyltransferase 1/2: 121944169, csgalnact2 (121954782), csgalnact1a (121959976).
2. (Gal)2 (GalNAc)1 (GlcA)1 (Xyl)1 (Ser)1 => (Gal)2 (GalNAc)1 (GlcA)2 (Xyl)1 (Ser)1. UDP-D-glucuronate + G00158 <=> UDP + G00159 (R05931, EC 2.4.1.226). Catalysed by chondroitin polymerizing factor: chpfa (121949228); chondroitin polymerizing factor 2: chpf2 (121960678); chondroitin sulfate synthase: 121963611.
3. (Gal)2 (GalNAc)1 (GlcA)2 (Xyl)1 (Ser)1 => (Gal)2 (GalNAc)2 (GlcA)2 (Xyl)1 (Ser)1. UDP-N-acetyl-D-galactosamine + G00159 <=> UDP + G00160 (R05932, EC 2.4.1.175). Catalysed by chondroitin polymerizing factor: chpfa; chondroitin sulfate synthase: 121963611.

Further reactions:
  Chondroitin <=> Dermatan (R04104, EC 5.1.3.19). Catalysed by chondroitin-glucuronate 5-epimerase: dse (121955185), dselb (121960799).

Other genes on the map:
  121946975: chondroitin 4-sulfotransferase 11 [K01017; EC 2.8.2.5]
  chst13 (121951057): chondroitin 4-sulfotransferase 11 [K01017; EC 2.8.2.5]
  chst11 (121961087): chondroitin 4-sulfotransferase 11 [K01017; EC 2.8.2.5]
  chst3a (121954966): chondroitin 6-sulfotransferase 3 [K01020; EC 2.8.2.17]
  chst3b (121958782): chondroitin 6-sulfotransferase 3 [K01020; EC 2.8.2.17]
  usta (121955943): dermatan/chondrotin sulfate uronyl 2-O-sulfotransferase UST [K03193; EC 2.8.2.-]
  chst7 (121964420): chondroitin 6-sulfotransferase 7 [K04743; EC 2.8.2.17]
  chst14 (121941051): dermatan 4-sulfotransferase 1 [K08105; EC 2.8.2.35]

The pathway described above: Glycosaminoglycan biosynthesis - chondroitin sulfate / dermatan sulfate - Plectropomus leopardus (leopard coralgrouper)
KEGG pathway plep00532
Class: Metabolism > Glycan biosynthesis and metabolism

Modules complete in this genome:
  Glycosaminoglycan biosynthesis, linkage tetrasaccharide (M00057)
  Glycosaminoglycan biosynthesis, chondroitin sulfate backbone (M00058)
